MapMan bin: Protein modification > phosphorylation > AGC protein kinase superfamily > protein kinase (AGC-VIII)
Species: Marchantia polymorpha
Database: MapMan bin assignment (MapMan store resource 538)
Identifier: 18.4.6.5
Parent bin: Protein modification > phosphorylation > AGC protein kinase superfamily

Genes assigned to this bin (2):
- mapoly0030s0017
- mapoly0133s0008
